Organism: Amborella trichopoda
Source: MapMan bin assignment (PLAZA 5.0)

Genes assigned to this bin (3):
- ATR0021G011
- ATR0069G022
- ATR0772G039

MapMan bin: Protein modification > phosphorylation > TKL protein kinase superfamily > protein kinase (LRR-IX)
Identifier: 18.4.1.9
Parent bin: Protein modification > phosphorylation > TKL protein kinase superfamily
